Organism: Actinidia chinensis
Source: MapMan bin assignment (PLAZA 5.0)

Genes assigned to this bin (1):
- Actinidia20874

MapMan bin: Cell wall organisation > cutin and suberin > cutin polyester biosynthesis > cutin synthase (DCR)
Identifier: 21.9.5.3
Parent bin: Cell wall organisation > cutin and suberin > cutin polyester biosynthesis
